Glyoxylate cycle in Hymenobacter fodinae

Class: Carbohydrate metabolism. Proteins placed by automatic annotation (unreviewed entries).

Sub-pathway: (S)-malate from isocitrate
Step 2 of 2: malate synthase (EC 2.3.3.9). Genes: aceB (EU556_06090, A0A4Z0PCK7)
  glyoxylate + acetyl-CoA + H2O = (S)-malate + CoA + H(+) [RHEA:18181]
